# D-Amino acid metabolism - Spathaspora passalidarum
KEGG pathway spaa00470
Organism: Spathaspora passalidarum (Eukaryotes > Fungi > Ascomycetes > Pichiomycetes)
The steps and any description are KEGG's general ones. This genome's genes are matched to them by orthology.
Class: Metabolism > Metabolism of other amino acids

## Reactions
* cis-4-Hydroxy-D-proline => 1-Pyrroline-4-hydroxy-2-carboxylate. cis-4-Hydroxy-D-proline + Oxygen <=> 1-Pyrroline-4-hydroxy-2-carboxylate + Hydrogen peroxide (R04221, EC 1.4.3.3). Catalysed by D-amino-acid oxidase: SPAPADRAFT_58036, SPAPADRAFT_58710, SPAPADRAFT_55523.
* D-Arginine => D-Ornithine. D-Arginine + H2O <=> D-Ornithine + Urea (R02458, EC 3.5.3.10). Catalysed by guanidinobutyrase / D-arginase: SPAPADRAFT_63460, SPAPADRAFT_56452.
* D-Ornithine => 5-Amino-2-oxopentanoic acid. D-Ornithine + H2O + Oxygen <=> 5-Amino-2-oxopentanoic acid + Ammonia + Hydrogen peroxide (R02457, EC 1.4.3.3). Catalysed by D-amino-acid oxidase: SPAPADRAFT_58036, SPAPADRAFT_58710, SPAPADRAFT_55523.
* D-Arginine => 5-Guanidino-2-oxopentanoate. D-Arginine + H2O + Oxygen <=> 5-Guanidino-2-oxopentanoate + Ammonia + Hydrogen peroxide (R02923, EC 1.4.3.3). Catalysed by D-amino-acid oxidase: SPAPADRAFT_58036, SPAPADRAFT_58710, SPAPADRAFT_55523.
* D-Serine <=> Pyruvate. D-Serine <=> Pyruvate + Ammonia (R00221, EC 4.3.1.18). Catalysed by D-serine ammonia-lyase: SPAPADRAFT_63627.
* D-Phenylalanine => N-Acetyl-D-phenylalanine. Acetyl-CoA + D-Phenylalanine <=> CoA + N-Acetyl-D-phenylalanine (R03903, EC 2.3.1.36). Catalysed by D-amino-acid N-acetyltransferase: SPAPADRAFT_54305, SPAPADRAFT_60067.
* D-Proline => 1-Pyrroline-2-carboxylate. D-Proline + Oxygen <=> 1-Pyrroline-2-carboxylate + Hydrogen peroxide (R02894, EC 1.4.3.3). Catalysed by D-amino-acid oxidase: SPAPADRAFT_58036, SPAPADRAFT_58710, SPAPADRAFT_55523.
